One subsystem of EMBL GEMs Turicella otitidis ATCC 51513, a genome-scale metabolic model of Turicella otitidis ATCC 51513: 14 reactions and 17 genes.
The model file names no subsystems; reactions are grouped by the subsystem or pathway that their identifiers have in BiGG, VMH, KEGG or MetaCyc, so a group may be only a fragment of its pathway.

reaction | equation | compartment | EC | gene rule | PMID
Enolase | D-Glycerate 2-phosphate <=> H2O + Phosphoenolpyruvate | cytosol | 4.2.1.11 | WP_004600260.1 | -
Pyruvate kinase | ADP + H+ + Phosphoenolpyruvate => ATP + Pyruvate | cytosol | 2.7.1.40 | WP_081586428.1 | -
L-lactate dehydrogenase | L-Lactate + NAD+ <=> H+ + NADH + Pyruvate | cytosol | 1.1.1.27 | - | -
Pyruvate dehydrogenase | CoA + NAD+ + Pyruvate => Acetyl-CoA + CO2 + NADH | cytosol | 2.3.1.12 | WP_004600182.1 and WP_004600216.1 and WP_004601536.1 | -
Fructose-bisphosphate aldolase | D-Fructose 1,6-bisphosphate <=> Dihydroxyacetone phosphate + Glyceraldehyde 3-phosphate | cytosol | 4.1.2.13 | WP_004601279.1 | -
Triose-phosphate isomerase | Dihydroxyacetone phosphate <=> Glyceraldehyde 3-phosphate | cytosol | 5.3.1.1 | WP_004600597.1 | -
Glyceraldehyde-3-phosphate dehydrogenase | Glyceraldehyde 3-phosphate + NAD+ + Phosphate <=> 3-Phospho-D-glyceroyl phosphate + H+ + NADH | cytosol | 1.2.1.59 | WP_004601597.1 | -
Phosphoglycerate kinase | 3-Phospho-D-glycerate + ATP <=> 3-Phospho-D-glyceroyl phosphate + ADP | cytosol | 2.7.2.3 | WP_004600598.1 | -
Fructose-bisphosphatase | D-Fructose 1,6-bisphosphate + H2O => D-Fructose 6-phosphate + Phosphate | cytosol | 3.1.3.11 | WP_004600230.1 or WP_004600987.1 | -
Glucose-6-phosphate isomerase | D-Glucose 6-phosphate <=> D-Fructose 6-phosphate | cytosol | 5.3.1.9 | WP_004600942.1 | -
Glycine-cleavage complex | NAD+ + Dihydrolipolprotein => H+ + NADH + Lipoylprotein | cytosol | 1.8.1.4 | - | -
Hexokinase (D-glucose:ATP) | ATP + D-Glucose => ADP + D-Glucose 6-phosphate + H+ | cytosol | 2.7.1.2 | WP_004600165.1 | -
PEPCK re | GTP + Oxaloacetate => CO2 + GDP + Phosphoenolpyruvate | cytosol | 4.1.1.32 | WP_004601319.1 | -
Phosphoglycerate mutase | D-Glycerate 2-phosphate <=> 3-Phospho-D-glycerate | cytosol | 5.4.2.12 | WP_004600377.1 or WP_004601514.1 or WP_081586426.1 | -

Genes: WP_004600260.1, WP_004601279.1, WP_004600230.1, WP_004600987.1, WP_004601597.1, WP_004600165.1, WP_004600182.1, WP_004600216.1, WP_004601536.1, WP_004601319.1, WP_004600942.1, WP_004600598.1, WP_004600377.1, WP_004601514.1, WP_081586426.1, WP_081586428.1, WP_004600597.1

Subsystem: Glycolysis / Gluconeogenesis